Organism: Burkholderia latens. Proteins placed by automatic annotation (unreviewed entries).

Sub-pathway: acetoacetate and fumarate from L-phenylalanine
Step 1 of 6: phenylalanine 4-monooxygenase (EC 1.14.16.1). Genes: F7R21_14210 (A0A6H9SRU1)
  (6R)-L-erythro-5,6,7,8-tetrahydrobiopterin + L-phenylalanine + O2 = (4aS,6R)-4a-hydroxy-L-erythro-5,6,7,8-tetrahydrobiopterin + L-tyrosine [RHEA:20273]
Step 4 of 6: homogentisate 1,2-dioxygenase (EC 1.13.11.5). Genes: hmgA (F7R21_14995, A0A6H9T223)
  homogentisate + O2 = 4-maleylacetoacetate + H(+) [RHEA:15449]

Not placed at a step:
Other members. Genes: fahA (F7R21_15000, A0A6H9TD05)

Pathway: L-phenylalanine degradation (amino-acid degradation) in Burkholderia latens.
